Abscisic acid (ABA) mediated signaling

Organism: Corymbia citriodora
Source: Plant Reactome R-CCI-3899351; GO: abscisic acid-activated signaling pathway (GO:0009738)

Inferred computationally, by protein orthology, from the curated rice pathway; names of forms and residue numbers follow that pathway's proteins.

Part of: ABA biosynthesis and mediated signaling; Response to Drought; HSFA7/ HSFA6B-regulatory network-induced by drought and ABA.; Response to salinity

Steps (the source gives no order; links and order are inferred where one step's product is used by another):

Step 1: SnRK2 + ATP => phospho-SnRK2 + ADP
Inputs: ATP + Homologues of SnRK2-like
Outputs: ADP + Homologues of phospho-SnRK2 like
Location: cytosol
Catalysed by: Homologues of SnRK2-like, protein kinase activity
Where:
  Homologues of SnRK2-like = any of gene-BT93_I1506, gene-BT93_G0839
  Homologues of phospho-SnRK2 like = any of phospho-gene-BT93_I1506, phospho-gene-BT93_G0839
  phospho-gene-BT93_I1506: with phosphorylated residue
  phospho-gene-BT93_G0839: with phosphorylated residue
Followed by: step 3

Step 2: CPK6-like + 6 Ca++ -> activated CPK6-like
Inputs: 4 Ca2+ + Homologues of CPK6 like
Outputs: Activated CPK6 like
Location: cytosol
Inhibited by: PP2C
Where:
  Homologues of CPK6 like = any of gene-BT93_G1255, gene-BT93_I1183
  Activated CPK6 like = complex of 4 Ca2+, Homologues of CPK6 like
  PP2C = any of Homologues of PP2C-30, Homologues of PP2C-like
  Homologues of PP2C-30 = any of gene-BT93_G2287, gene-BT93_J1417
  Homologues of PP2C-like = any of gene-BT93_K0350, gene-BT93_F2569, gene-BT93_C1867
Followed by: step 3

Step 3: SLAC1-like + ATP => phospho-SLAC1-like + ATP
Inputs: ATP [cytosol] + gene-BT93_D1713 [plasma membrane]
Outputs: ADP [cytosol] + phospho-gene-BT93_D1713 [plasma membrane]
Catalysed by: Homologues of phospho-SnRK2 like [cytosol], protein kinase activity
Activated by: Activated CPK6 like [cytosol]
Where:
  phospho-gene-BT93_D1713: with phosphorylated residue

Step 4: PP2C and SAPK8 form an PP2C:SAPK8 complex
Inputs: PP2C + Homologues of SnRK2-like
Outputs: PP2C:SnRK2 heterodimer
Location: cytosol
Where:
  PP2C:SnRK2 heterodimer = complex of PP2C, Homologues of SnRK2-like

Step 5: KAT1-like + ATP -> phospho-KAT1-like + ADP
Inputs: gene-BT93_G1500 [plasma membrane] + ATP [cytosol]
Outputs: ADP [cytosol] + phospho-gene-BT93_G1500 [plasma membrane]
Where:
  phospho-gene-BT93_G1500: with phosphorylated residue

Participating genes (11): gene-BT93_C1867, gene-BT93_D1713, gene-BT93_F2569, gene-BT93_G0839, gene-BT93_G1255, gene-BT93_G1500, gene-BT93_G2287, gene-BT93_I1183, gene-BT93_I1506, gene-BT93_J1417, gene-BT93_K0350